Organism: Pseudoflavonifractor capillosus ATCC 29799. Proteins placed by automatic annotation (unreviewed entries).

Member: acyl phosphate:glycerol-3-phosphate acyltransferase (EC 2.3.1.275). Genes: plsY (BACCAP_02114, A6NV79)
  an acyl phosphate + sn-glycerol 3-phosphate = a 1-acyl-sn-glycero-3-phosphate + phosphate [RHEA:34075]
Member: phosphate acyltransferase (EC 2.3.1.274). Genes: plsX (BACCAP_04654, A6P2C4)
  a fatty acyl-[ACP] + phosphate = an acyl phosphate + holo-[ACP] [RHEA:42292]

Pathway: phospholipid metabolism (lipid metabolism) in Pseudoflavonifractor capillosus ATCC 29799.
